A KEGG organism pathway
Organism: Chrysemys picta (western painted turtle) (Eukaryotes > Animals > Reptiles > Testudines)
Genes are placed on KEGG's reference pathway by orthology. The organism may not use every step.

[Genes]
  EIF2S1 (101951455): translation initiation factor 2 subunit 1 [K03237]
  EIF2S2 (101950781): translation initiation factor 2 subunit 2 [K03238]
  EIF2B1 (101935662): translation initiation factor eIF-2B subunit alpha [K03239]
  EIF2B5 (101944683): translation initiation factor eIF-2B subunit epsilon [K03240]
  EIF2B3 (101932264): translation initiation factor eIF-2B subunit gamma [K03241]
  EIF2S3 (101935957): translation initiation factor 2 subunit 3 [K03242]
  EIF2B4 (101932262): translation initiation factor eIF-2B subunit delta [K03680]
  EIF2B2 (101935106): translation initiation factor eIF-2B subunit beta [K03754]
  HSPA9 (101942990): stress-70 protein, mitochondrial [K04043]
  HSPD1 (101949322): 60 kDa heat shock protein, mitochondrial [K04077; EC 5.6.1.7]
  HSP90AB1 (101931875): heat shock protein HSP 90-beta [K04079]
  HSP90AA1 (101939878): heat shock protein HSP 90-alpha [K04079]
  ATF4 (101952513): cyclic AMP-dependent transcription factor ATF-4 [K04374]
  DDIT3 (101947222): DNA damage-inducible transcript 3 protein [K04452]
  101944874: tumor necrosis factor receptor superfamily member 10A [K04722]
  101954090: tumor necrosis factor receptor superfamily member 6-like isoform X2 [K04722]
  PPP1CC (101931881): serine/threonine-protein phosphatase PP1 catalytic subunit [K06269; EC 3.1.3.16]
  101942402: serine/threonine-protein phosphatase PP1 catalytic subunit [K06269; EC 3.1.3.16]
  PPP1CB (101946001): serine/threonine-protein phosphatase PP1 catalytic subunit [K06269; EC 3.1.3.16]
  PPP1CA (101948239): serine/threonine-protein phosphatase PP1 catalytic subunit [K06269; EC 3.1.3.16]
  MTOR (101949839): serine/threonine-protein kinase mTOR isoform X1 [K07203; EC 2.7.11.1]
  RPTOR (101943607): regulatory-associated protein of mTOR isoform X3 [K07204]
  CHAC2 (101942501): glutathione-specific gamma-glutamylcyclotransferase 2 [K07232; EC 4.3.2.7]
  CHAC1 (101948170): glutathione-specific gamma-glutamylcyclotransferase 1 [K07232; EC 4.3.2.7]
  MLST8 (101931836): target of rapamycin complex subunit LST8 [K08266]
  DDIT4 (101941606): DNA-damage-inducible transcript 4 [K08270]
  GABARAPL1 (101938292): gamma-aminobutyric acid receptor-associated protein-like 1 [K08341]
  GABARAPL2 (101938520): gamma-aminobutyric acid receptor-associated protein-like 2 isoform X1 [K08341]
  GABARAP (135976058): gamma-aminobutyric acid receptor-associated protein [K08341]
  LONP1 (101938534): lon protease homolog, mitochondrial isoform X1 [K08675; EC 3.4.21.53]
  EIF2AK3 (101947852): eukaryotic translation initiation factor 2-alpha kinase 3 [K08860; EC 2.7.11.1]
  ATF3 (101939025): cyclic AMP-dependent transcription factor ATF-3 isoform X2 [K09032]
  ATF5 (101937863): cyclic AMP-dependent transcription factor ATF-5 [K09044]
  HSPA5 (101940302): endoplasmic reticulum chaperone BiP [K09490; EC 5.6.1.10]
  PMAIP1 (101953262): phorbol-12-myristate-13-acetate-induced protein 1 [K10131]
  101950846: uncharacterized protein LOC101950846 [K10132]
  TELO2 (101948209): telomere length regulation protein TEL2 homolog isoform X1 [K11137]
  PPP1R15A (101949125): protein phosphatase 1 regulatory subunit 15A [K14019]
  AKT1S1 (101938133): proline-rich AKT1 substrate 1 [K16184]
  EIF2AK1 (101951550): eukaryotic translation initiation factor 2-alpha kinase 1 [K16194; EC 2.7.11.1]
  EIF2AK2 (101940470): interferon-induced, double-stranded RNA-activated protein kinase isoform X1 [K16195; EC 2.7.11.1]
  EIF2AK4 (101941322): eukaryotic translation initiation factor 2-alpha kinase 4 [K16196; EC 2.7.11.1]
  PPP1R15B (101931064): protein phosphatase 1 regulatory subunit 15B [K17558]
  TRIB3 (101953838): tribbles homolog 3 [K19518]
  GRB10 (101939122): growth factor receptor-bound protein 10 isoform X1 [K20064]
  101938612: DEP domain-containing mTOR-interacting protein-like isoform X1 [K20402]
  DEPTOR (101950332): DEP domain-containing mTOR-interacting protein isoform X1 [K20402]
  TTI1 (101940396): TELO2-interacting protein 1 homolog [K20403]
  FGF21 (101934102): fibroblast growth factor 21 [K22429]
  CHCHD2 (101932555): coiled-coil-helix-coiled-coil-helix domain-containing protein 2 [K22758]
  CHCHD10 (101931553): coiled-coil-helix-coiled-coil-helix domain-containing protein 10, mitochondrial isoform X1 [K22759]
  OMA1 (101952012): metalloendopeptidase OMA1, mitochondrial [K23010; EC 3.4.24.-]

Name of this pathway: Integrated stress response (ISR) signaling pathway - Chrysemys picta (western painted turtle)
KEGG pathway cpic04156
Class: Cellular Processes > Cell growth and death
